Organism: Compostimonas suwonensis. Proteins placed by automatic annotation (unreviewed entries).

Member: UDP-glucose--hexose-1-phosphate uridylyltransferase (EC 2.7.7.12). Genes: CLV54_1706 (A0A2M9BVE8)
  alpha-D-galactose 1-phosphate + UDP-alpha-D-glucose = alpha-D-glucose 1-phosphate + UDP-alpha-D-galactose [RHEA:13989]
Member: UDP-glucose 4-epimerase (EC 5.1.3.2). Genes: CLV54_2667 (A0A2M9BUU3)
  UDP-alpha-D-glucose = UDP-alpha-D-galactose [RHEA:22168]

Pathway: galactose metabolism (carbohydrate metabolism) in Compostimonas suwonensis.
